UMP biosynthesis via salvage pathway in Flavobacterium stagni

Class: Pyrimidine metabolism. Proteins placed by automatic annotation (unreviewed entries).

Sub-pathway: UMP from uridine
Step 1 of 1: uridine/cytidine kinase (EC 2.7.1.48). Genes: EQG61_08605 (A0A4Q1K8U9)
  cytidine + ATP = CMP + ADP + H(+) [RHEA:24674]
  uridine + ATP = UMP + ADP + H(+) [RHEA:16825]
